# Protein homeostasis > ubiquitin-proteasome system > ubiquitin-fold protein conjugation > RUB/NEDD8 conjugation (neddylation) > RUB ligase E3 activities > RUB ligase E3 protein (DCN1)

Organism: Secale cereale
Source: MapMan bin assignment (PLAZA 5.0)

Genes assigned to this bin (1):
- GWHGASIY025059

Identifier: 19.2.2.3.4.2
Parent bin: Protein homeostasis > ubiquitin-proteasome system > ubiquitin-fold protein conjugation > RUB/NEDD8 conjugation (neddylation) > RUB ligase E3 activities
